Pathway: Biotin metabolism - Castanea sativa (European chestnut)
KEGG pathway csaa00780
Organism: Castanea sativa (European chestnut) (Eukaryotes > Plants > Eudicots > Beech family)
The steps and any description are KEGG's general ones. This genome's genes are matched to them by orthology.
Only part of this genome's gene assignments is listed here.
Class: Metabolism > Metabolism of cofactors and vitamins

[Biotin biosynthesis, pimeloyl-ACP/CoA => biotin (module M00123, complete in this genome)]
1) Pimeloyl-[acyl-carrier protein] => 8-Amino-7-oxononanoate. Reaction R10124.
2) New starting compound: Pimeloyl-CoA => 8-Amino-7-oxononanoate. Reaction R03210.
3) 8-Amino-7-oxononanoate => 7,8-Diaminononanoate. S-Adenosyl-L-methionine + 8-Amino-7-oxononanoate <=> S-Adenosyl-4-methylthio-2-oxobutanoate + 7,8-Diaminononanoate (R03231, EC 2.6.1.62). Catalysed by bifunctional dethiobiotin synthetase / spermidine---8-amino-7-oxononanoate transaminase: 142622584.
4) 7,8-Diaminononanoate => Dethiobiotin. ATP + 7,8-Diaminononanoate + CO2 <=> ADP + Orthophosphate + Dethiobiotin (R03182, EC 6.3.3.3). Catalysed by bifunctional dethiobiotin synthetase / spermidine---8-amino-7-oxononanoate transaminase: 142622584.
5) Dethiobiotin => Biotin. Dethiobiotin + Sulfur donor + 2 S-Adenosyl-L-methionine + 2 e- + 2 H+ <=> Biotin + 2 L-Methionine + 2 5'-Deoxyadenosine (R01078, EC 2.8.1.6). Catalysed by biotin synthase: 142633148.

[Further reactions]
- 3-Ketoglutaryl-[acp] methyl ester => 3-Hydroxyglutaryl-[acp] methyl ester. 3-Ketoglutaryl-[acp] methyl ester + NADPH + H+ <=> 3-Hydroxyglutaryl-[acp] methyl ester + NADP+ (R10116, EC 1.1.1.100). Catalysed by 3-oxoacyl-[acyl-carrier protein] reductase: 142609627, 142628061.
- Enoylglutaryl-[acp] methyl ester => Glutaryl-[acp] methyl ester. Enoylglutaryl-[acp] methyl ester + NADPH + H+ <=> Glutaryl-[acp] methyl ester + NADP+ (R10118, EC 1.3.1.10). Catalysed by enoyl-[acyl-carrier protein] reductase I: 142607402.
- 3-Ketopimeloyl-[acp] methyl ester => 3-Hydroxypimeloyl-[acp] methyl ester. 3-Ketopimeloyl-[acp] methyl ester + NADPH + H+ <=> 3-Hydroxypimeloyl-[acp] methyl ester + NADP+ (R10120, EC 1.1.1.100). Catalysed by 3-oxoacyl-[acyl-carrier protein] reductase: 142609627, 142628061.
- Enoylpimeloyl-[acp] methyl ester => Pimeloyl-[acyl-carrier protein] methyl ester. Enoylpimeloyl-[acp] methyl ester + NADPH + H+ <=> Pimeloyl-[acyl-carrier protein] methyl ester + NADP+ (R10122, EC 1.3.1.10). Catalysed by enoyl-[acyl-carrier protein] reductase I: 142607402.
- 8-Amino-7-(carboxyamino)nonanoate => Dethiobiotin. 8-Amino-7-(carboxyamino)nonanoate + ATP <=> Dethiobiotin + ADP + Orthophosphate (R12934, EC 6.3.3.3). Catalysed by bifunctional dethiobiotin synthetase / spermidine---8-amino-7-oxononanoate transaminase: 142622584.
- 8-Amino-7-oxononanoate => 7,8-Diaminononanoate. Spermidine + 8-Amino-7-oxononanoate <=> N-(3-Aminopropyl)-4-aminobutanal + 7,8-Diaminononanoate (R13517, EC 2.6.1.127). Catalysed by bifunctional dethiobiotin synthetase / spermidine---8-amino-7-oxononanoate transaminase: 142622584.
- Biotin => Biotinyl-5'-AMP. ATP + Biotin <=> Diphosphate + Biotinyl-5'-AMP (R01074, EC 6.3.4.10, 6.3.4.11, 6.3.4.15, 6.3.4.9). Catalysed by biotin---protein ligase: 142619953.
- Biotinyl-5'-AMP => Holo-[carboxylase]. Biotinyl-5'-AMP + Apo-[carboxylase] <=> AMP + Holo-[carboxylase] (R05145, EC 6.3.4.10, 6.3.4.11, 6.3.4.15, 6.3.4.9). Catalysed by biotin---protein ligase: 142619953.

[Modules complete in this genome]
- Biotin biosynthesis, pimeloyl-ACP/CoA => biotin (M00123)
